# Cell wall organisation > pectin > rhamnogalacturonan I > modification and degradation > alpha-L-arabinofuranosidase activities

Organism: Lactuca sativa
Source: MapMan bin assignment (PLAZA 5.0)

Cell wall organisation > pectin > rhamnogalacturonan I > modification and degradation > alpha-L-arabinofuranosidase activities > bifunctional alpha-L-arabinofuranosidase and beta-D-xylosidase (ASD) (3):
- Lsat_1_v5_gn_8_148361
- Lsat_1_v5_gn_8_109421
- Lsat_1_v5_gn_9_32321

Cell wall organisation > pectin > rhamnogalacturonan I > modification and degradation > alpha-L-arabinofuranosidase activities > bifunctional alpha-L-arabinofuranosidase and beta-D-xylosidase (BXL) (9):
Lsat_1_v5_gn_9_117881, Lsat_1_v5_gn_9_43681, Lsat_1_v5_gn_5_106761, Lsat_1_v5_gn_6_19060, Lsat_1_v5_gn_4_158221, Lsat_1_v5_gn_9_2920, Lsat_1_v5_gn_9_118000, Lsat_1_v5_gn_1_4321, Lsat_1_v5_gn_6_78780

Identifier: 21.3.2.2.4
Parent bin: Cell wall organisation > pectin > rhamnogalacturonan I > modification and degradation
Child terms with annotated genes: Cell wall organisation > pectin > rhamnogalacturonan I > modification and degradation > alpha-L-arabinofuranosidase activities > bifunctional alpha-L-arabinofuranosidase and beta-D-xylosidase (ASD) (3); Cell wall organisation > pectin > rhamnogalacturonan I > modification and degradation > alpha-L-arabinofuranosidase activities > bifunctional alpha-L-arabinofuranosidase and beta-D-xylosidase (BXL) (9)
